Organism: Herpetotheres cachinnans. Proteins placed by automatic annotation (unreviewed entries).

Sub-pathway: myo-inositol from D-glucose 6-phosphate
Step 1 of 2: inositol-3-phosphate synthase (EC 5.5.1.4). Genes: Isyna1a (HERCAC_R14939, A0A7L0GYA0)
  D-glucose 6-phosphate = 1D-myo-inositol 3-phosphate [RHEA:10716]
Step 2 of 2: inositol-phosphate phosphatase (EC 3.1.3.25). Genes: Impa2 (HERCAC_R12128, A0A7L0G4W7)
  a myo-inositol phosphate + H2O = myo-inositol + phosphate [RHEA:24056]

Not placed at a step:
Other members. Genes: Impa1 (HERCAC_R14192, A0A7L0G9S0)

Pathway: myo-inositol biosynthesis (polyol metabolism) in Herpetotheres cachinnans.
